# Photosynthesis > photophosphorylation > photosystem II > PS-II complex > component PsbX

Organism: Asparagus officinalis
Source: MapMan bin assignment (PLAZA 5.0)

Genes assigned to this bin (1):
- evm.TU.AsparagusV1_06.444.V1.1

Identifier: 1.1.1.2.12
Parent bin: Photosynthesis > photophosphorylation > photosystem II > PS-II complex
